Organism: Dethiosulfatarculus sandiegensis. Proteins placed by automatic annotation (unreviewed entries).

Sub-pathway: L-glutamate from L-proline
Step 2 of 2: L-glutamate gamma-semialdehyde dehydrogenase (EC 1.2.1.88). Genes: X474_18840 (A0A0D2GC80)
  L-glutamate 5-semialdehyde + NAD(+) + H2O = L-glutamate + NADH + 2 H(+) [RHEA:30235]

Pathway: L-proline degradation into L-glutamate (amino-acid degradation) in Dethiosulfatarculus sandiegensis.
